LPS lipid A biosynthesis in Marinomonas aquimarina

Class: Bacterial outer membrane biogenesis. Proteins placed by automatic annotation (unreviewed entries).

Member: glucosamine-1-phosphate N-acetyltransferase (EC 2.3.1.157); UDP-N-acetylglucosamine diphosphorylase (EC 2.7.7.23). Genes: glmU (MAQ5080_03435, A0A1A8TS70)
  alpha-D-glucosamine 1-phosphate + acetyl-CoA = N-acetyl-alpha-D-glucosamine 1-phosphate + CoA + H(+) [RHEA:13725]
  N-acetyl-alpha-D-glucosamine 1-phosphate + UTP + H(+) = UDP-N-acetyl-alpha-D-glucosamine + diphosphate [RHEA:13509]
Member: UDP-3-O-(3-hydroxymyristoyl)glucosamine N-acyltransferase (EC 2.3.1.191). Genes: lpxD (MAQ5080_03032, A0A1A8TNZ0)
  a UDP-3-O-[(3R)-3-hydroxyacyl]-alpha-D-glucosamine + a (3R)-hydroxyacyl-[ACP] = a UDP-2-N,3-O-bis[(3R)-3-hydroxyacyl]-alpha-D-glucosamine + holo-[ACP] + H(+) [RHEA:53836]
Member: lipid-A-disaccharide synthase (EC 2.4.1.182). Genes: lpxB (MAQ5080_03029, A0A1A8TQ99)
  a lipid X + a UDP-2-N,3-O-bis[(3R)-3-hydroxyacyl]-alpha-D-glucosamine = a lipid A disaccharide + UDP + H(+) [RHEA:67828]
